Tetrahydromonapterin Biosynthesis (SMP0469470, PW489304)

Organism: Bacteroides intestinalis
Category: Metabolite Pathway / Metabolic
Propagated by homology from SMP0002057

Summary:
This pathway demonstrates the biosynthesis of tetrahydromonapterin in E.coli. However, it is still unclear about biological role of tetrahydromonapterin. GTP cyclohydrolase 1 generates formic acid and 7,8-dihydroneopterin 3'-triphosphate with cofactor GTP and water. 7,8-dihydroneopterin 3'-triphosphate is converted to dihydromonapterin-triphosphate by d-erythro-7,8-dihydroneopterin triphosphate epimerase (folX). Later, dihydromonapterin-triphosphate is hydroxylated to dihydromethysticin, and eventually form tetrahydromonapterin via dihydromonapterin reductase (folM) with cofactor NADPH.

Proteins:
GTP cyclohydrolase 1; 7,8-dihydroneopterin aldolase

Genes in the diagram:
folE, folB, HMPREF2531_00081

Compounds and other labels in the diagram:
7,8-dihydroneopterin 3'-triphosphate; Dihydromethysticin; Dihydromonapterin-triphosphate; Formic acid; Guanosine triphosphate; Hydrogen Ion; NADP; NADPH; Phosphate; Protein; Tetrahydromonapterin; Water